Organism: Glycine max
Source: MapMan bin assignment (PLAZA 5.0)

Genes assigned to this bin (3):
- LOC100797656 (splicing factor 3B subunit 2)
- LOC100810640 (splicing factor 3B subunit 2)
- LOC100815606 (splicing factor 3B subunit 2)

MapMan bin: RNA processing > pre-mRNA splicing > U2-type-intron-specific major spliceosome > U2 small nuclear ribonucleoprotein particle (snRNP) > splicing factor 3B complex > component SF3B2
Identifier: 16.2.1.2.4.2
Parent bin: RNA processing > pre-mRNA splicing > U2-type-intron-specific major spliceosome > U2 small nuclear ribonucleoprotein particle (snRNP) > splicing factor 3B complex
